RNA biosynthesis > transcriptional regulation > transcription factor (C3H-ZF)
Solanum lycopersicum, MapMan bin assignment (MapMan store resource 539)

Identifier: 15.5.16
Parent bin: RNA biosynthesis > transcriptional regulation

Genes assigned to this bin (40):
LOC101246216, LOC101250699, LOC101251616, LOC101252539, LOC101253006, LOC101255551, LOC101255963, LOC101256158, LOC101256388, LOC101256414, LOC101257757, LOC101260166, LOC101261301, LOC101262368, LOC101263122, LOC101266331, LOC101267206, LOC101268301, LOC101268348, LOC101268508, LOC104645753, Solyc00g007350, Solyc00g012540, Solyc01g008600, Solyc01g014850,
Solyc01g088100, Solyc02g086430, Solyc03g006350, Solyc04g064770, Solyc04g064800, Solyc05g009350, Solyc05g032650, Solyc05g050460, Solyc06g054600, Solyc06g054620, Solyc07g047940, Solyc11g070070, Solyc12g008870, Solyc12g008890, Solyc12g089260
